Pathway: Citrate cycle (TCA cycle) - Pseudomonas salmasensis
KEGG pathway psam00020
Organism: Pseudomonas salmasensis (Prokaryotes > Bacteria > other Gammaproteobacteria > Pseudomonas)
The steps and any description are KEGG's general ones. This genome's genes are matched to them by orthology.
Only part of this genome's gene assignments is listed here.
Class: Metabolism > Carbohydrate metabolism

The citrate cycle (TCA cycle, Krebs cycle) is an important aerobic pathway for the final steps of the oxidation of carbohydrates and fatty acids. The cycle starts with acetyl-CoA, the activated form of acetate, derived from glycolysis and pyruvate oxidation for carbohydrates and from beta oxidation of fatty acids. The two-carbon acetyl group in acetyl-CoA is transferred to the four-carbon compound of oxaloacetate to form the six-carbon compound of citrate. In a series of reactions two carbons in citrate are oxidized to CO2 and the reaction pathway supplies NADH for use in the oxidative phosphorylation and other metabolic processes. The pathway also supplies important precursor metabolites including 2-oxoglutarate. At the end of the cycle the remaining four-carbon part is transformed back to oxaloacetate. According to the genome sequence data, many organisms seem to lack genes for the full cycle, but contain genes for specific segments.

Citrate cycle (TCA cycle, Krebs cycle) (module M00009, complete in this genome):
1. Acetyl-CoA + Oxaloacetate <=> Citrate. Citrate + CoA <=> Acetyl-CoA + H2O + Oxaloacetate (R00351, EC 2.3.3.1, 2.3.3.5). Catalysed by citrate synthase: gltA (HU731_024925); 2-methylcitrate synthase: prpC (HU731_008230).
2. Citrate <=> Isocitrate. Citrate <=> cis-Aconitate + H2O (R01325, EC 4.2.1.3). Catalysed by aconitate hydratase 2 / 2-methylisocitrate dehydratase: acnB (HU731_001090); aconitate hydratase A / 2-methylisocitrate dehydratase: acnA (HU731_023510). Then: Isocitrate <=> cis-Aconitate + H2O (R01900, EC 4.2.1.3). Catalysed by aconitate hydratase 2 / 2-methylisocitrate dehydratase: acnB; aconitate hydratase A / 2-methylisocitrate dehydratase: acnA. Alternatively: Citrate <=> Isocitrate (R01324, EC 4.2.1.3). Catalysed by aconitate hydratase 2 / 2-methylisocitrate dehydratase: acnB; aconitate hydratase A / 2-methylisocitrate dehydratase: acnA.
3. Isocitrate => 2-Oxoglutarate. Isocitrate + NADP+ <=> Oxalosuccinate + NADPH + H+ (R01899, EC 1.1.1.42). Catalysed by isocitrate dehydrogenase: icd (HU731_004380), HU731_004385. Then: Oxalosuccinate <=> 2-Oxoglutarate + CO2 (R00268, EC 1.1.1.42). Catalysed by isocitrate dehydrogenase: icd, HU731_004385. Alternatively: Isocitrate + NADP+ <=> 2-Oxoglutarate + CO2 + NADPH + H+ (R00267, EC 1.1.1.42). Catalysed by isocitrate dehydrogenase: icd, HU731_004385.
4. 2-Oxoglutarate + Enzyme N6-(lipoyl)lysine => [Dihydrolipoyllysine-residue succinyltransferase] S-succinyldihydrolipoyllysine. 2-Oxoglutarate + Thiamin diphosphate <=> 3-Carboxy-1-hydroxypropyl-ThPP + CO2 (R00621, EC 1.2.4.2). Catalysed by 2-oxoglutarate dehydrogenase E1 component: HU731_024950. Then: 3-Carboxy-1-hydroxypropyl-ThPP + Enzyme N6-(lipoyl)lysine <=> [Dihydrolipoyllysine-residue succinyltransferase] S-succinyldihydrolipoyllysine + Thiamin diphosphate (R03316, EC 1.2.4.2). Catalysed by 2-oxoglutarate dehydrogenase E1 component: HU731_024950. Alternatively: 2-Oxoglutarate + Enzyme N6-(lipoyl)lysine <=> [Dihydrolipoyllysine-residue succinyltransferase] S-succinyldihydrolipoyllysine + CO2 (R01700, EC 1.2.4.2). Catalysed by 2-oxoglutarate dehydrogenase E1 component: HU731_024950.
5. [Dihydrolipoyllysine-residue succinyltransferase] S-succinyldihydrolipoyllysine <=> Succinyl-CoA + Enzyme N6-(dihydrolipoyl)lysine. Succinyl-CoA + Enzyme N6-(dihydrolipoyl)lysine <=> CoA + [Dihydrolipoyllysine-residue succinyltransferase] S-succinyldihydrolipoyllysine (R02570, EC 2.3.1.61). Catalysed by 2-oxoglutarate dehydrogenase E2 component (dihydrolipoamide succinyltransferase): odhB (HU731_024955).
6. Enzyme N6-(dihydrolipoyl)lysine <=> Enzyme N6-(lipoyl)lysine. Enzyme N6-(dihydrolipoyl)lysine + NAD+ <=> Enzyme N6-(lipoyl)lysine + NADH + H+ (R07618, EC 1.8.1.4). Catalysed by dihydrolipoyl dehydrogenase: lpdA (HU731_005125), lpdA (HU731_024960).
7. Succinyl-CoA <=> Succinate. ATP + Succinate + CoA <=> ADP + Orthophosphate + Succinyl-CoA (R00405, EC 6.2.1.5). Catalysed by succinyl-CoA synthetase alpha subunit: sucD (HU731_024970); succinyl-CoA synthetase beta subunit: sucC (HU731_024965). Alternatively: Succinyl-CoA + Acetate <=> Acetyl-CoA + Succinate (R10343, EC 2.8.3.18). Catalysed by succinyl-CoA:acetate CoA-transferase: HU731_016610.
8. Succinate <=> Fumarate. Quinone + Succinate <=> Hydroquinone + Fumarate (R02164, EC 1.3.5.1). Catalysed by succinate dehydrogenase flavoprotein subunit: sdhA (HU731_024940); succinate dehydrogenase iron-sulfur subunit: HU731_024945; succinate dehydrogenase cytochrome b subunit: sdhC (HU731_024930); succinate dehydrogenase membrane anchor subunit: sdhD (HU731_024935).
9. Fumarate <=> (S)-Malate. (S)-Malate <=> Fumarate + H2O (R01082, EC 4.2.1.2). Catalysed by fumarate hydratase, class I: HU731_009985; fumarate hydratase, class II: HU731_006655, HU731_020470.
10. (S)-Malate => Oxaloacetate. (S)-Malate + Quinone <=> Oxaloacetate + Hydroquinone (R00361, EC 1.1.5.4). Catalysed by malate dehydrogenase (quinone): mqo (HU731_020615), mqo (HU731_024025), mqo (HU731_026715).

Pyruvate oxidation, pyruvate => acetyl-CoA (module M00307, complete in this genome):
1. Pyruvate + Thiamin diphosphate => 2-(alpha-Hydroxyethyl)thiamine diphosphate. Pyruvate + Thiamin diphosphate <=> 2-(alpha-Hydroxyethyl)thiamine diphosphate + CO2 (R00014, EC 1.2.4.1). Catalysed by pyruvate dehydrogenase E1 component: aceE (HU731_018350).
2. 2-(alpha-Hydroxyethyl)thiamine diphosphate + Enzyme N6-(lipoyl)lysine <=> [Dihydrolipoyllysine-residue acetyltransferase] S-acetyldihydrolipoyllysine + Thiamin diphosphate (R03270, EC 1.2.4.1). Catalysed by pyruvate dehydrogenase E1 component: aceE.
3. [Dihydrolipoyllysine-residue acetyltransferase] S-acetyldihydrolipoyllysine <=> Acetyl-CoA + Enzyme N6-(dihydrolipoyl)lysine. Acetyl-CoA + Enzyme N6-(dihydrolipoyl)lysine <=> CoA + [Dihydrolipoyllysine-residue acetyltransferase] S-acetyldihydrolipoyllysine (R02569, EC 2.3.1.12). Catalysed by pyruvate dehydrogenase E2 component (dihydrolipoyllysine-residue acetyltransferase): aceF (HU731_018345).
- Alternative to steps 1-3: Pyruvate => Acetyl-CoA. Pyruvate + CoA + NAD+ <=> Acetyl-CoA + CO2 + NADH + H+ (R00209, EC 1.2.1.104). Catalysed by pyruvate dehydrogenase E1 component: aceE; dihydrolipoyl dehydrogenase: lpdA; pyruvate dehydrogenase E2 component (dihydrolipoyllysine-residue acetyltransferase): aceF.
4. Enzyme N6-(dihydrolipoyl)lysine <=> Enzyme N6-(lipoyl)lysine. Reaction R07618 (lpdA), as in step 6 of module M00009.

Further reactions:
- Oxaloacetate => Phosphoenolpyruvate. ATP + Oxaloacetate <=> ADP + Phosphoenolpyruvate + CO2 (R00341, EC 4.1.1.49). Catalysed by phosphoenolpyruvate carboxykinase (ATP): HU731_017435.
- Pyruvate => Oxaloacetate. ATP + Pyruvate + HCO3- <=> ADP + Orthophosphate + Oxaloacetate (R00344, EC 6.4.1.1). Catalysed by pyruvate carboxylase subunit A: HU731_015775; pyruvate carboxylase subunit B: oadA (HU731_015770).

Modules complete in this genome:
- Citrate cycle, first carbon oxidation, oxaloacetate => 2-oxoglutarate (M00010)
- Citrate cycle, second carbon oxidation, 2-oxoglutarate => oxaloacetate (M00011)
- Gluconeogenesis, oxaloacetate => fructose-6P (M00003)
- Citrate cycle (TCA cycle, Krebs cycle) (M00009)
- Pyruvate oxidation, pyruvate => acetyl-CoA (M00307)
- Methylcitrate cycle (M00982)
